Pathway: Cysteine and methionine metabolism - Frateuria edaphi
KEGG pathway fed00270
Organism: Frateuria edaphi (Prokaryotes > Bacteria > other Gammaproteobacteria > Frateuria)
Genes are placed on KEGG's reference pathway by orthology. The organism may not use every step.
Class: Metabolism > Amino acid metabolism

Methionine salvage pathway (module M00034, complete in this genome):
Step 1: L-Methionine => S-Adenosyl-L-methionine. Orthophosphate + Diphosphate + S-Adenosyl-L-methionine <=> ATP + L-Methionine + H2O (R00177, EC 2.5.1.6). Catalysed by S-adenosylmethionine synthetase: metK (LQ772_01970).
Step 2: S-Adenosyl-L-methionine => S-Adenosylmethioninamine. S-Adenosyl-L-methionine + H+ <=> S-Adenosylmethioninamine + CO2 (R00178, EC 4.1.1.50). Catalysed by S-adenosylmethionine decarboxylase: speD (LQ772_01330).
Step 3: S-Adenosylmethioninamine => 5'-Methylthioadenosine. S-Adenosylmethioninamine + Putrescine <=> 5'-Methylthioadenosine + Spermidine (R01920, EC 2.5.1.16). Catalysed by spermidine synthase: speE (LQ772_16465).
Step 4: 5'-Methylthioadenosine => 5-Methylthio-D-ribose. Reaction R01401. No gene is listed for this step.
Step 5: 5-Methylthio-D-ribose => S-Methyl-5-thio-D-ribose 1-phosphate. Reaction R04143. No gene is listed for this step.
Alternative to steps 4-5: 5'-Methylthioadenosine => S-Methyl-5-thio-D-ribose 1-phosphate. 5'-Methylthioadenosine + Orthophosphate <=> Adenine + S-Methyl-5-thio-D-ribose 1-phosphate (R01402, EC 2.4.2.28). Catalysed by purine-nucleoside/S-methyl-5'-thioadenosine phosphorylase / adenosine deaminase: pgeF (LQ772_13070).
Step 6: S-Methyl-5-thio-D-ribose 1-phosphate <=> S-Methyl-5-thio-D-ribulose 1-phosphate (R04420, EC 5.3.1.23). Catalysed by methylthioribose-1-phosphate isomerase: mtnA (LQ772_09850).
Step 7: S-Methyl-5-thio-D-ribulose 1-phosphate => 2,3-Diketo-5-methylthiopentyl-1-phosphate. S-Methyl-5-thio-D-ribulose 1-phosphate <=> 2,3-Diketo-5-methylthiopentyl-1-phosphate + H2O (R07392, EC 4.2.1.109). Catalysed by methylthioribulose-1-phosphate dehydratase: LQ772_07305.
Step 8: 2,3-Diketo-5-methylthiopentyl-1-phosphate => 2-Hydroxy-3-keto-5-methylthiopentenyl-1-phosphate. Reaction R07393. No gene is listed for this step.
Step 9: 2-Hydroxy-3-keto-5-methylthiopentenyl-1-phosphate => 1,2-Dihydroxy-5-(methylthio)pent-1-en-3-one. Reaction R07394. No gene is listed for this step.
Alternative to steps 8-9: 2,3-Diketo-5-methylthiopentyl-1-phosphate => 1,2-Dihydroxy-5-(methylthio)pent-1-en-3-one. 2,3-Diketo-5-methylthiopentyl-1-phosphate + H2O <=> 1,2-Dihydroxy-5-(methylthio)pent-1-en-3-one + Orthophosphate (R07395, EC 3.1.3.77). Catalysed by enolase-phosphatase E1: mtnC (LQ772_07295).
Step 10: 1,2-Dihydroxy-5-(methylthio)pent-1-en-3-one => 4-Methylthio-2-oxobutanoic acid. 1,2-Dihydroxy-5-(methylthio)pent-1-en-3-one + Oxygen <=> 4-Methylthio-2-oxobutanoic acid + Formate (R07364, EC 1.13.11.54). Catalysed by 1,2-dihydroxy-3-keto-5-methylthiopentene dioxygenase: LQ772_07300.
Step 11: 4-Methylthio-2-oxobutanoic acid => L-Methionine. 4-Methylthio-2-oxobutanoic acid + L-Glutamate <=> L-Methionine + 2-Oxoglutarate (R07396, EC 2.6.1.57). Catalysed by aromatic-amino-acid transaminase: LQ772_00510.

Cysteine biosynthesis, homocysteine + serine => cysteine (module M00338, complete in this genome):
Step 1: L-Serine + L-Homocysteine => L-Cystathionine. L-Serine + L-Homocysteine <=> L-Cystathionine + H2O (R01290, EC 4.2.1.22). Catalysed by cystathionine beta-synthase: LQ772_13595.
Step 2: L-Cystathionine <=> L-Cysteine. L-Cystathionine + H2O <=> L-Cysteine + Ammonia + 2-Oxobutanoate (R01001, EC 4.4.1.1). Catalysed by cystathionine gamma-lyase: LQ772_13535.

Methionine biosynthesis, aspartate => homoserine => methionine (module M00017, partly present):
Step 1: L-Aspartate => 4-Phospho-L-aspartate. ATP + L-Aspartate <=> ADP + 4-Phospho-L-aspartate (R00480, EC 2.7.2.4). Catalysed by bifunctional diaminopimelate decarboxylase / aspartate kinase: LQ772_02815.
Step 2: 4-Phospho-L-aspartate => L-Aspartate 4-semialdehyde. L-Aspartate 4-semialdehyde + Orthophosphate + NADP+ <=> 4-Phospho-L-aspartate + NADPH + H+ (R02291, EC 1.2.1.11). Catalysed by aspartate-semialdehyde dehydrogenase: LQ772_06115.
Step 3: L-Aspartate 4-semialdehyde <=> L-Homoserine. L-Homoserine + NAD+ <=> L-Aspartate 4-semialdehyde + NADH + H+ (R01773, EC 1.1.1.3). Catalysed by homoserine dehydrogenase: LQ772_13250. Alternatively: L-Homoserine + NADP+ <=> L-Aspartate 4-semialdehyde + NADPH + H+ (R01775, EC 1.1.1.3). Catalysed by homoserine dehydrogenase: LQ772_13250.
Step 4: L-Homoserine <=> O-Succinyl-L-homoserine. Succinyl-CoA + L-Homoserine <=> CoA + O-Succinyl-L-homoserine (R01777, EC 2.3.1.46). Catalysed by homoserine O-acetyltransferase/O-succinyltransferase: LQ772_07770, LQ772_13260.
Step 5: O-Succinyl-L-homoserine => L-Cystathionine. O-Succinyl-L-homoserine + L-Cysteine <=> L-Cystathionine + Succinate (R03260, EC 2.5.1.48). Catalysed by cystathionine gamma-synthase: metB (LQ772_13255).
Step 6: From the product of step 3: L-Homoserine => O-Phospho-L-homoserine. ATP + L-Homoserine <=> ADP + O-Phospho-L-homoserine (R01771, EC 2.7.1.39). Catalysed by homoserine kinase: LQ772_16180.
Step 7: O-Phospho-L-homoserine => L-Cystathionine. Reaction R13363. No gene is listed for this step.
Step 8: L-Cystathionine => L-Homocysteine. Reaction R01286. No gene is listed for this step.
Step 9: L-Homocysteine => L-Methionine. 5-Methyltetrahydrofolate + L-Homocysteine <=> Tetrahydrofolate + L-Methionine (R00946, EC 2.1.1.13). Catalysed by 5-methyltetrahydrofolate--homocysteine methyltransferase: LQ772_10260, metH (LQ772_10265).

Further reactions:
S-Adenosyl-L-homocysteine => L-Homocysteine. S-Adenosyl-L-homocysteine + H2O <=> Adenosine + L-Homocysteine (R00192, EC 3.13.2.1). Catalysed by adenosylhomocysteinase: ahcY (LQ772_01900).
O-Acetyl-L-serine + Hydrogen sulfide => L-Cysteine. O-Acetyl-L-serine + Hydrogen sulfide <=> L-Cysteine + Acetate (R00897, EC 2.5.1.47). Catalysed by cysteine synthase: LQ772_07525, cysK (LQ772_09715).
5'-Methylthioadenosine => 5'-S-Methyl-5'-thioinosine. 5'-Methylthioadenosine + H2O <=> 5'-S-Methyl-5'-thioinosine + Ammonia (R09660, EC 3.5.4.31). Catalysed by 5-methylthioadenosine/S-adenosylhomocysteine deaminase: LQ772_05270.
5'-S-Methyl-5'-thioinosine => S-Methyl-5-thio-D-ribose 1-phosphate. 5'-S-Methyl-5'-thioinosine + Orthophosphate <=> Hypoxanthine + S-Methyl-5-thio-D-ribose 1-phosphate (R09668, EC 2.4.2.44). Catalysed by 5'-methylthioinosine phosphorylase: LQ772_09045.
1,2-Dihydroxy-5-(methylthio)pent-1-en-3-one => 3-(Methylthio)propanoate. 1,2-Dihydroxy-5-(methylthio)pent-1-en-3-one + Oxygen <=> 3-(Methylthio)propanoate + Formate + CO (R07363, EC 1.13.11.53). Catalysed by 1,2-dihydroxy-3-keto-5-methylthiopentene dioxygenase: LQ772_07300.
S-Inosyl-L-homocysteine => S-Adenosyl-L-homocysteine. S-Adenosyl-L-homocysteine + H2O <=> S-Inosyl-L-homocysteine + Ammonia (R00193, EC 3.5.4.28). Catalysed by 5-methylthioadenosine/S-adenosylhomocysteine deaminase: LQ772_05270.
L-Homoserine => O-Acetyl-L-homoserine. Acetyl-CoA + L-Homoserine <=> CoA + O-Acetyl-L-homoserine (R01776, EC 2.3.1.31). Catalysed by homoserine O-acetyltransferase/O-succinyltransferase: LQ772_07770, LQ772_13260.
O-Acetyl-L-homoserine => L-Homocysteine. O-Acetyl-L-homoserine + Thiosulfate + Thioredoxin + H+ <=> L-Homocysteine + Sulfite + Thioredoxin disulfide + Acetate (R02026). Catalysed by cystathionine gamma-synthase: metB.
O-Acetyl-L-homoserine => L-Cystathionine. O-Acetyl-L-homoserine + L-Cysteine <=> L-Cystathionine + Acetate (R03217, EC 2.5.1.48). Catalysed by cystathionine gamma-synthase: metB.
O-Succinyl-L-homoserine => 2-Oxobutanoate. O-Succinyl-L-homoserine + H2O <=> 2-Oxobutanoate + Succinate + Ammonia (R00999, EC 2.5.1.48). Catalysed by cystathionine gamma-synthase: metB.
2-Oxobutanoate <=> (S)-2-Aminobutanoate. (S)-2-Aminobutanoate + 2-Oxoglutarate <=> 2-Oxobutanoate + L-Glutamate (R10991, EC 2.6.1.42). Catalysed by branched-chain amino acid aminotransferase: LQ772_01880.
(S)-2-Aminobutanoate => gamma-L-Glutamyl-L-2-aminobutyrate. ATP + L-Glutamate + (S)-2-Aminobutanoate <=> ADP + Orthophosphate + gamma-L-Glutamyl-L-2-aminobutyrate (R10993, EC 6.3.2.2). Catalysed by glutamate---cysteine ligase: LQ772_00705.
O-Succinyl-L-homoserine => L-Homocysteine. O-Succinyl-L-homoserine + Hydrogen sulfide <=> L-Homocysteine + Succinate (R01288, EC 2.5.1.48). Catalysed by cystathionine gamma-synthase: metB.
L-Cysteine <=> Pyruvate. L-Cysteine + H2O <=> Hydrogen sulfide + Pyruvate + Ammonia (R00782, EC 4.4.1.1, 4.4.1.28). Catalysed by cystathionine gamma-lyase: LQ772_13535; L-cysteine desulfidase: LQ772_08250.
3-Sulfino-L-alanine => 3-Sulfinylpyruvate. 3-Sulfino-L-alanine + 2-Oxoglutarate <=> 3-Sulfinylpyruvate + L-Glutamate (R02619, EC 2.6.1.1). Catalysed by aspartate aminotransferase: LQ772_10750.
Mercaptopyruvate => Pyruvate. Mercaptopyruvate + Thioredoxin <=> Hydrogen sulfide + Pyruvate + Thioredoxin disulfide (R03105, EC 2.8.1.2). Catalysed by thiosulfate/3-mercaptopyruvate sulfurtransferase: LQ772_10415.
L-Cysteine <=> Mercaptopyruvate. L-Cysteine + 2-Oxoglutarate <=> Mercaptopyruvate + Glutamate (R00896, EC 2.6.1.1). Catalysed by aspartate aminotransferase: LQ772_10750.
L-Cysteate <=> 3-Sulfopyruvate. L-Cysteate + 2-Oxoglutarate <=> 3-Sulfopyruvate + L-Glutamate (R02433, EC 2.6.1.1). Catalysed by aspartate aminotransferase: LQ772_10750.
L-Cysteine <=> D-Cysteine (R00903, EC 5.1.1.10). Catalysed by amino-acid racemase: LQ772_05010.
L-Cystine => Thiocysteine. L-Cystine + H2O <=> Pyruvate + Ammonia + Thiocysteine (R02408, EC 4.4.1.1). Catalysed by cystathionine gamma-lyase: LQ772_13535.
L-Serine => Dehydroalanine. L-Serine <=> Dehydroalanine + H2O (R00590, EC 4.3.1.17). Catalysed by L-serine dehydratase: LQ772_13185.
O-Phospho-L-serine <=> 3-Phosphonooxypyruvate. O-Phospho-L-serine + 2-Oxoglutarate <=> 3-Phosphonooxypyruvate + L-Glutamate (R04173, EC 2.6.1.52). Catalysed by phosphoserine aminotransferase: serC (LQ772_06510).
3-Phosphonooxypyruvate <=> 3-Phospho-D-glycerate. 3-Phospho-D-glycerate + NAD+ <=> 3-Phosphonooxypyruvate + NADH + H+ (R01513, EC 1.1.1.95). Catalysed by D-3-phosphoglycerate dehydrogenase / 2-oxoglutarate reductase: serA (LQ772_11835).
O-Phospho-L-serine => L-Cysteine. O-Phospho-L-serine + Hydrogen sulfide <=> L-Cysteine + Orthophosphate (R07274, EC 2.5.1.47). Catalysed by cysteine synthase: LQ772_07525, cysK.
L-Methionine S-oxide => L-Methionine. L-Methionine + Thioredoxin disulfide + H2O <=> L-Methionine S-oxide + Thioredoxin (R02025, EC 1.8.4.14). Catalysed by L-methionine (R)-S-oxide reductase: LQ772_00685.
(2R)-3-Sulfolactate <=> 3-Sulfopyruvate. (2R)-3-Sulfolactate + NAD+ <=> 3-Sulfopyruvate + NADH + H+ (R07136, EC 1.1.1.37). Catalysed by malate dehydrogenase: LQ772_10745.

Modules complete in this genome:
Methionine salvage pathway (M00034)
Cysteine biosynthesis, homocysteine + serine => cysteine (M00338)
